KDO(2)-lipid A biosynthesis in Ruegeria conchae

Class: Glycolipid biosynthesis. Proteins placed by automatic annotation (unreviewed entries).

Other members. Genes: acpP (CLV75_0989, A0A497ZNJ6)
